MapMan bin: Cell cycle organisation > DNA replication > elongation > DNA-tracking platform > PCNA sliding clamp loader complex > component RFC5
Species: Secale cereale
Database: MapMan bin assignment (PLAZA 5.0)
Identifier: 13.2.3.4.2.5
Parent bin: Cell cycle organisation > DNA replication > elongation > DNA-tracking platform > PCNA sliding clamp loader complex

Genes assigned to this bin (2):
- GWHGASIY033390
- GWHGASIY010629
